Dimethylallyl diphosphate biosynthesis in Mangrovivirga cuniculi

Class: Isoprenoid biosynthesis. Proteins placed by automatic annotation (unreviewed entries).

Other members. Genes: DCC35_11420 (A0A4D7JP83)
